MapMan bin: Vesicle trafficking > ER export trafficking > vesicle tethering
Species: Magnolia biondii
Database: MapMan bin assignment (PLAZA 5.0)
Identifier: 22.1.3
Parent bin: Vesicle trafficking > ER export trafficking
Child terms with annotated genes: Vesicle trafficking > ER export trafficking > vesicle tethering > TRAPP-I tethering complex (14)

Vesicle trafficking > ER export trafficking > vesicle tethering > TRAPP-I tethering complex (14):
MBI02_g10101_MAGBIO, MBI04_g06937_MAGBIO, MBI04_g07636_MAGBIO, MBI07_g11727_MAGBIO, MBI07_g44660_MAGBIO, MBI10_g16410_MAGBIO, MBI14_g37099_MAGBIO, MBI15_g16628_MAGBIO, MBI15_g43789_MAGBIO, MBI18_g27392_MAGBIO, MBI18_g29808_MAGBIO, MBI19_g16412_MAGBIO, MBI19_g32693_MAGBIO, MBI19_g38854_MAGBIO
